1,4-dihydroxy-2-naphthoate biosynthesis in Microbacterium mangrovi

Class: Quinol/quinone metabolism. Proteins placed by automatic annotation (unreviewed entries).

Sub-pathway: 1,4-dihydroxy-2-naphthoate from chorismate
Step 2 of 7: 2-succinyl-5-enolpyruvyl-6-hydroxy-3-cyclohexene-1-carboxylic-acid synthase (EC 2.2.1.9). Genes: menD (LK09_09115, A0A0B2A8U7)
  isochorismate + 2-oxoglutarate + H(+) = 5-enolpyruvoyl-6-hydroxy-2-succinyl-cyclohex-3-ene-1-carboxylate + CO2 [RHEA:25593]
Step 4 of 7: o-succinylbenzoate synthase (EC 4.2.1.113). Genes: menC (LK09_09030, A0A0B2A8L2)
  (1R,6R)-6-hydroxy-2-succinyl-cyclohexa-2,4-diene-1-carboxylate = 2-succinylbenzoate + H2O [RHEA:10196]
Step 6 of 7: 1,4-dihydroxy-2-naphthoyl-CoA synthase (EC 4.1.3.36). Genes: menB (LK09_09070, A0A0B2A893)
  2-succinylbenzoyl-CoA + H(+) = 1,4-dihydroxy-2-naphthoyl-CoA + H2O [RHEA:26562]

Not placed at a step:
Other members. Genes: LK09_09780 (A0A0B2A855), LK09_00030 (A0A0B2ADR4)
